A KEGG organism pathway
Organism: Candidatus Southlakia epibionticum (Prokaryotes > Bacteria > Bacteria incertae sedis > Southlakia)
Projected from a reference pathway through KEGG orthologs, so not all of it need apply to this organism.
Only part of this genome's gene assignments is listed here.

Reactions
* D-Ribulose 5-phosphate <=> D-Xylulose 5-phosphate (R01529, EC 5.1.3.1). Catalysed by ribulose-phosphate 3-epimerase: SEML1_0551.
* D-Ribulose 5-phosphate <=> D-Ribose 5-phosphate. D-Ribose 5-phosphate <=> D-Ribulose 5-phosphate (R01056, EC 5.3.1.6). Catalysed by ribose 5-phosphate isomerase B: SEML1_0552.
* D-Fructose 6-phosphate <=> alpha-D-Glucose 6-phosphate. alpha-D-Glucose 6-phosphate <=> D-Fructose 6-phosphate (R13199, EC 5.3.1.9). Catalysed by glucose/mannose-6-phosphate isomerase: SEML1_0052.
* alpha-D-Glucose 6-phosphate <=> beta-D-Glucose 6-phosphate (R02739, EC 5.3.1.9). Catalysed by glucose/mannose-6-phosphate isomerase: SEML1_0052.
* D-Xylulose 5-phosphate => D-Glyceraldehyde 3-phosphate. D-Xylulose 5-phosphate + Orthophosphate <=> Acetyl phosphate + D-Glyceraldehyde 3-phosphate + H2O (R01621, EC 4.1.2.9). Catalysed by xylulose-5-phosphate/fructose-6-phosphate phosphoketolase: SEML1_0377.
* alpha-D-Glucose 6-phosphate <=> beta-D-Fructose 6-phosphate (R02740, EC 5.3.1.9). Catalysed by glucose/mannose-6-phosphate isomerase: SEML1_0052.
* D-Gluconic acid => 6-Phospho-D-gluconate. ATP + D-Gluconic acid <=> ADP + 6-Phospho-D-gluconate (R01737, EC 2.7.1.12). Catalysed by gluconokinase: SEML1_0426.
* D-Ribose 1,5-bisphosphate => 5-Phospho-alpha-D-ribose 1-diphosphate. D-Ribose 1,5-bisphosphate + ATP <=> 5-Phospho-alpha-D-ribose 1-diphosphate + ADP (R06836, EC 2.7.4.23). Catalysed by ribose 1,5-bisphosphokinase: phnN (SEML1_0865).

This pathway is Pentose phosphate pathway - Candidatus Southlakia epibionticum.
KEGG pathway sepb00030
Class: Metabolism > Carbohydrate metabolism
